L-methionine biosynthesis via salvage pathway in Gracilibacillus orientalis

Class: Amino-acid biosynthesis. Proteins placed by automatic annotation (unreviewed entries).

Sub-pathway: S-methyl-5-thio-alpha-D-ribose 1-phosphate from S-methyl-5'-thioadenosine (hydrolase route)
Step 1 of 2: adenosylhomocysteine nucleosidase (EC 3.2.2.9); methylthioadenosine nucleosidase (EC 3.2.2.16). Genes: mtnN (SAMN04487943_10432, A0A1I4KMD9)
  S-methyl-5'-thioadenosine + H2O = 5-(methylsulfanyl)-D-ribose + adenine [RHEA:13617]
  5'-deoxyadenosine + H2O = 5-deoxy-D-ribose + adenine [RHEA:29859]
  S-adenosyl-L-homocysteine + H2O = S-(5-deoxy-D-ribos-5-yl)-L-homocysteine + adenine [RHEA:17805]
